MapMan bin: 7 > 12 > 2 > 3 > 2
Species: Solanum tuberosum
Database: MapMan bin assignment (Mercator4 v7, UniTato)
Identifier: 7.12.2.3.2
Parent bin: 7 > 12 > 2 > 3

Genes assigned to this bin (1):
- Soltu.DM.11G024810
